Pyrimidine catabolism in Centipeda periodontii DSM 2778
Subsystem of AGORA2 Centipeda periodontii DSM 2778, a genome-scale metabolic model of Centipeda periodontii DSM 2778, version 2.01. It holds 9 reactions and 6 genes.

reaction | equation | compartment | EC | gene rule | PMID
DCMPDA: DCMP Deaminase | dCMP + H2O + H+ ⇌ dUMP + Ammonium | cytosol | 3.5.4.12 | HMPREF9081_RS02410 | -
NTD1: 5-Nucleotidase (dUMP) | dUMP + H2O → Deoxyuridine + phosphate | cytosol | 3.1.3.5, 3.1.3.89 | HMPREF9081_RS07655 | -
DCYTD: Deoxycytidine Deaminase | Deoxycytidine + H2O + H+ → Deoxyuridine + Ammonium | cytosol | 3.5.4.5 | HMPREF9081_RS00465 | -
DHPM1: Dihydropyrimidinase (5, 6-Dihydrouracil) | 5,6-dihydrouracil + H2O → N-carbamoyl-beta-alaninate + H+ | cytosol | 3.5.2.2 | HMPREF9081_RS12075 | -
DHPM2: Dihydropyrimidinase (Dihydrothymine) | 5,6-dihydrothymine + H2O → 3-Ureidoisobutyrate + H+ | cytosol | 3.5.2.2 | HMPREF9081_RS12075 | -
DUTPDP: DUTP Diphosphatase | dUTP + H2O → dUMP + H+ + Diphosphate | cytosol | 3.6.1.-, 3.6.1.23, 3.6.1.9 | HMPREF9081_RS05135 | -
CYTD: Cytidine Deaminase | Cytidine + H2O + H+ → Ammonium + Uridine | cytosol | 3.5.4.5 | HMPREF9081_RS00465 | -
PYNP2r: Pyrimidine-Nucleoside Phosphorylase (Uracil) | phosphate + Uridine ⇌ alpha-D-Ribose 1-phosphate + uracil | cytosol | 2.4.2.2, 2.4.2.3 | HMPREF9081_RS05545 | -
PYNP1: pyrimidine-nucleoside phosphorylase (cytosine) | cytosine + alpha-D-Ribose 1-phosphate → Cytidine + phosphate | cytosol | 2.4.2.2 | HMPREF9081_RS05545 | -

Genes: HMPREF9081_RS00465, HMPREF9081_RS02410, HMPREF9081_RS12075, HMPREF9081_RS05135, HMPREF9081_RS07655, HMPREF9081_RS05545